Organism: Populus trichocarpa
Source: MapMan bin assignment (PLAZA 5.0)

Genes assigned to this bin (3):
- LOC7478080 (SPX domain-containing membrane protein At4g22990)
- LOC7479251 (SPX domain-containing membrane protein At4g22990)
- LOC7496936 (SPX domain-containing membrane protein At4g22990)

MapMan bin: Solute transport > carrier-mediated transport > MFS superfamily > DHA-1 family > phosphate transporter (PHT5)
Identifier: 24.2.2.2.3
Parent bin: Solute transport > carrier-mediated transport > MFS superfamily > DHA-1 family
